A KEGG organism pathway
Organism: Mammaliicoccus fleurettii (Prokaryotes > Bacteria > Bacilli > Mammaliicoccus)
Projected from a reference pathway through KEGG orthologs, so not all of it need apply to this organism.

Reaction sequence 1:
1) Pimeloyl-[acyl-carrier protein] => 8-Amino-7-oxononanoate. Pimeloyl-[acyl-carrier protein] + L-Alanine <=> 8-Amino-7-oxononanoate + Acyl-carrier protein + CO2 (R10124, EC 2.3.1.47). Catalysed by 8-amino-7-oxononanoate synthase: FOB90_06770.
2) New starting compound: Pimeloyl-CoA => 8-Amino-7-oxononanoate. Pimeloyl-CoA + L-Alanine <=> 8-Amino-7-oxononanoate + CoA + CO2 (R03210, EC 2.3.1.47). Catalysed by 8-amino-7-oxononanoate synthase: FOB90_06770.
3) 8-Amino-7-oxononanoate => 7,8-Diaminononanoate. S-Adenosyl-L-methionine + 8-Amino-7-oxononanoate <=> S-Adenosyl-4-methylthio-2-oxobutanoate + 7,8-Diaminononanoate (R03231, EC 2.6.1.62). Catalysed by adenosylmethionine---8-amino-7-oxononanoate aminotransferase: bioA (FOB90_06775).
4) 7,8-Diaminononanoate => Dethiobiotin. ATP + 7,8-Diaminononanoate + CO2 <=> ADP + Orthophosphate + Dethiobiotin (R03182, EC 6.3.3.3). Catalysed by dethiobiotin synthetase: bioD (FOB90_06780).
5) Dethiobiotin => Biotin. Dethiobiotin + Sulfur donor + 2 S-Adenosyl-L-methionine + 2 e- + 2 H+ <=> Biotin + 2 L-Methionine + 2 5'-Deoxyadenosine (R01078, EC 2.8.1.6). Catalysed by biotin synthase: bioB (FOB90_08030).

Reaction sequence 2 (genes listed for only part of it):
1) Malonyl-[acyl-carrier protein] => Malonyl-[acp] methyl ester. Reaction R09543. No gene is listed for this step.
2) Malonyl-[acp] methyl ester => 3-Ketoglutaryl-[acp] methyl ester. Malonyl-[acp] methyl ester + Malonyl-[acyl-carrier protein] <=> 3-Ketoglutaryl-[acp] methyl ester + CO2 + Acyl-carrier protein (R10115, EC 2.3.1.179). Catalysed by 3-oxoacyl-[acyl-carrier-protein] synthase II: fabF (FOB90_10620).
3) 3-Ketoglutaryl-[acp] methyl ester => 3-Hydroxyglutaryl-[acp] methyl ester. 3-Ketoglutaryl-[acp] methyl ester + NADPH + H+ <=> 3-Hydroxyglutaryl-[acp] methyl ester + NADP+ (R10116, EC 1.1.1.100). Catalysed by 3-oxoacyl-[acyl-carrier protein] reductase: FOB90_00160, fabG (FOB90_11855).
4) 3-Hydroxyglutaryl-[acp] methyl ester => Enoylglutaryl-[acp] methyl ester. 3-Hydroxyglutaryl-[acp] methyl ester <=> Enoylglutaryl-[acp] methyl ester + H2O (R10117, EC 4.2.1.59). Catalysed by 3-hydroxyacyl-[acyl-carrier-protein] dehydratase: fabZ (FOB90_04145).
5) Enoylglutaryl-[acp] methyl ester => Glutaryl-[acp] methyl ester. Enoylglutaryl-[acp] methyl ester + NADPH + H+ <=> Glutaryl-[acp] methyl ester + NADP+ (R10118, EC 1.3.1.10). Catalysed by enoyl-[acyl-carrier protein] reductase I: fabI (FOB90_10735).
6) Glutaryl-[acp] methyl ester => 3-Ketopimeloyl-[acp] methyl ester. Glutaryl-[acp] methyl ester + Malonyl-[acyl-carrier protein] <=> 3-Ketopimeloyl-[acp] methyl ester + CO2 + Acyl-carrier protein (R10119, EC 2.3.1.179). Catalysed by 3-oxoacyl-[acyl-carrier-protein] synthase II: fabF.
7) 3-Ketopimeloyl-[acp] methyl ester => 3-Hydroxypimeloyl-[acp] methyl ester. 3-Ketopimeloyl-[acp] methyl ester + NADPH + H+ <=> 3-Hydroxypimeloyl-[acp] methyl ester + NADP+ (R10120, EC 1.1.1.100). Catalysed by 3-oxoacyl-[acyl-carrier protein] reductase: FOB90_00160, fabG.
8) 3-Hydroxypimeloyl-[acp] methyl ester => Enoylpimeloyl-[acp] methyl ester. 3-Hydroxypimeloyl-[acp] methyl ester <=> Enoylpimeloyl-[acp] methyl ester + H2O (R10121, EC 4.2.1.59). Catalysed by 3-hydroxyacyl-[acyl-carrier-protein] dehydratase: fabZ.
9) Enoylpimeloyl-[acp] methyl ester => Pimeloyl-[acyl-carrier protein] methyl ester. Enoylpimeloyl-[acp] methyl ester + NADPH + H+ <=> Pimeloyl-[acyl-carrier protein] methyl ester + NADP+ (R10122, EC 1.3.1.10). Catalysed by enoyl-[acyl-carrier protein] reductase I: fabI.
10) Pimeloyl-[acyl-carrier protein] methyl ester => Pimeloyl-[acyl-carrier protein]. Reaction R09725. No gene is listed for this step.

Further reactions:
- Pimelate => Pimeloyl-CoA. ATP + Pimelate + CoA <=> AMP + Diphosphate + Pimeloyl-CoA (R03209, EC 6.2.1.14). Catalysed by 6-carboxyhexanoate--CoA ligase: FOB90_06765.
- 8-Amino-7-(carboxyamino)nonanoate => Dethiobiotin. 8-Amino-7-(carboxyamino)nonanoate + ATP <=> Dethiobiotin + ADP + Orthophosphate (R12934, EC 6.3.3.3). Catalysed by dethiobiotin synthetase: bioD.
- Biotin => Biotinyl-5'-AMP. ATP + Biotin <=> Diphosphate + Biotinyl-5'-AMP (R01074, EC 6.3.4.15). Catalysed by BirA family transcriptional regulator, biotin operon repressor / biotin---[acetyl-CoA-carboxylase] ligase: FOB90_01280.
- Biotinyl-5'-AMP => Holo-[carboxylase]. Biotinyl-5'-AMP + Apo-[carboxylase] <=> AMP + Holo-[carboxylase] (R05145, EC 6.3.4.15). Catalysed by BirA family transcriptional regulator, biotin operon repressor / biotin---[acetyl-CoA-carboxylase] ligase: FOB90_01280.

The pathway described above: Biotin metabolism - Mammaliicoccus fleurettii
KEGG pathway sff00780
Class: Metabolism > Metabolism of cofactors and vitamins

Biotin (vitamin H or vitamin B7) is the essential cofactor of biotin-dependent carboxylases, such as pyruvate carboxylase and acetyl-CoA carboxylase. Mammals cannot synthesize biotin, while in bacteria, fungi, and plants it is synthesized from pimelate thioester through different pathways. In E. coli and many organisms, pimelate thioester is derived from malonyl-ACP. The pathway starts with the methylation to malonyl-ACP methyl ester, followed by the fatty acid chain elongation cycle to form pimeloyl-ACP methyl ester, which is then demethylated to form pimeloyl-ACP. Pimeloyl-ACP is converted to biotin through the final four steps in the biotin bicyclic ring assembly, which are conserved among biotin-producing organisms. In B. subtilis, biotin is derived from pimeloyl-ACP formed by oxidative cleavage of long-chain acyl-ACPs. Some bacteria synthesize biotin from pimeloyl-CoA derived from pimelate. Biotin is covalently attached to biotin-dependent carboxylase by biotin protein ligase, also known as holocarboxylase synthase in mammals, to form an active holocarboxylase. After degradation of the biotinylated carboxylase into biocytin, it is further degraded by biotinidase to release free biotin, which is recycled in holocarboxylase synthesis. Biotin is catabolized by beta-oxidation of the valeric acid side chain or oxidation of sulfur in the heterocyclic ring.

Modules complete in this genome:
- Biotin biosynthesis, pimeloyl-ACP/CoA => biotin (M00123)
- Biotin biosynthesis, BioW pathway, pimelate => pimeloyl-CoA => biotin (M00577)
